One subsystem of EMBL GEMs Cellulophaga tyrosinoxydans DSM 21164, a genome-scale metabolic model of Cellulophaga tyrosinoxydans DSM 21164: 53 reactions and 25 genes.
The model file names no subsystems; reactions are grouped by the subsystem or pathway that their identifiers have in BiGG, VMH, KEGG or MetaCyc, so a group may be only a fragment of its pathway.

reaction | equation | compartment | EC | gene rule | PMID
Adenosine transport in via proton symport | Adenosine [extracellular space] + H+ [extracellular space] => Adenosine [cytosol] + H+ [cytosol] | several | - | WP_084059473.1 | -
L-arabinose transport via proton symport | L-Arabinose [extracellular space] + H+ [extracellular space] <=> L-Arabinose [cytosol] + H+ [cytosol] | several | - | WP_084059708.1 | -
L aspartate reversible transport via proton symport | L-Aspartate [extracellular space] + H+ [extracellular space] <=> L-Aspartate [cytosol] + H+ [cytosol] | several | - | WP_084061727.1 | -
Cadminum transport out via antiport | Cadmium [cytosol] + H+ [extracellular space] + Potassium [extracellular space] => H+ [cytosol] + Potassium [cytosol] + Cadmium [extracellular space] | several | - | WP_084060152.1 | -
Oligo-cellulose (6) transport via ABC system | ATP [cytosol] + H2O [cytosol] + Cellulose (n=6 repeating units) [extracellular space] => ADP [cytosol] + H+ [cytosol] + Phosphate [cytosol] + Cellulose (n=6 repeating units) [cytosol] | several | - | - | -
Cobalt (Co+2) transport via diffusion (extracellular to cytoplasm) | Co2+ [cytosol] <=> Co2+ [extracellular space] | several | - | WP_084061829.1 | -
Copper export via ATPase | ATP [cytosol] + Cu2+ [cytosol] + H2O [cytosol] => ADP [cytosol] + H+ [cytosol] + Phosphate [cytosol] + Cu2+ [extracellular space] | several | 3.6.3.4 | WP_084059747.1 | -
Cytidine transport in via proton symport | Cytidine [extracellular space] + H+ [extracellular space] => Cytidine [cytosol] + H+ [cytosol] | several | - | WP_084059473.1 | -
Diacetyl transport out via proton antiport | H+ [extracellular space] + Diacetyl [cytosol] => H+ [cytosol] + Diacetyl [extracellular space] | several | - | - | -
D-alanine transport via proton symport | D-Alanine [extracellular space] + H+ [extracellular space] <=> D-Alanine [cytosol] + H+ [cytosol] | several | - | WP_084060633.1 | -
D-serine transport via proton symport | H+ [extracellular space] + D-Serine [extracellular space] <=> H+ [cytosol] + D-Serine [cytosol] | several | - | WP_084060633.1 | -
Iron (II) transport via ABC system | ATP [cytosol] + H2O [cytosol] + Fe2+ [extracellular space] => ADP [cytosol] + Fe2+ [cytosol] + H+ [cytosol] + Phosphate [cytosol] | several | - | WP_084059896.1 or WP_084060634.1 | -
D galactose transport in via proton symport | D-Galactose [extracellular space] + H+ [extracellular space] => D-Galactose [cytosol] + H+ [cytosol] | several | - | WP_084059708.1 or WP_084061263.1 | -
D-galacturonate transport via proton symport, reversible | D-Galacturonate [extracellular space] + H+ [extracellular space] <=> D-Galacturonate [cytosol] + H+ [cytosol] | several | - | WP_084061899.1 | -
D gluconate transport via proton symport | H+ [extracellular space] + D Gluconate [extracellular space] => H+ [cytosol] + D Gluconate [cytosol] | several | - | WP_084062039.1 | -
D-gluconate transport via proton symport, reversible | D-Gluconate [extracellular space] + H+ [extracellular space] <=> D-Gluconate [cytosol] + H+ [cytosol] | several | - | WP_084062039.1 | -
D-glucuronate transport via proton symport, reversible | D-Glucuronate [extracellular space] + H+ [extracellular space] <=> D-Glucuronate [cytosol] + H+ [cytosol] | several | - | WP_084061899.1 | -
Glucan transport via ATP transporter | ATP [cytosol] + H2O [cytosol] + Beta-1,3/1,4-glucan (Barley, n=6, Glc beta1->3,4 Glc) [extracellular space] => ADP [cytosol] + H+ [cytosol] + Phosphate [cytosol] + Beta-1,3/1,4-glucan (Barley, n=6, Glc beta1->3,4 Glc) [cytosol] | several | - | - | -
Glucan transport via ATP transporter | ATP [cytosol] + H2O [cytosol] + Beta-1,3/1,4-glucan (Barley, n=4, Glc beta1->3,4 Glc) [extracellular space] => ADP [cytosol] + H+ [cytosol] + Phosphate [cytosol] + Beta-1,3/1,4-glucan (Barley, n=4, Glc beta1->3,4 Glc) [cytosol] | several | - | - | -
L glutamate transport via proton symport  reversible | L-Glutamate [extracellular space] + H+ [extracellular space] <=> L-Glutamate [cytosol] + H+ [cytosol] | several | - | WP_084061726.1 or WP_084061727.1 | -
Na+/glutamate symport | L-Glutamate [extracellular space] + Sodium [extracellular space] => L-Glutamate [cytosol] + Sodium [cytosol] | several | - | WP_084061726.1 or WP_084061727.1 | -
Glycine betaine transport via proton symport, reversible | Glycine betaine [extracellular space] + H+ [extracellular space] <=> Glycine betaine [cytosol] + H+ [cytosol] | several | - | - | -
Glycerol transport via uniport (facilitated diffusion) | Glycerol [extracellular space] => Glycerol [cytosol] | several | - | WP_084060543.1 | -
Hexadecanoate transport via proton symport | H+ [periplasm] + Hexadecanoate (n-C16:0) [periplasm] => H+ [cytosol] + Hexadecanoate (n-C16:0) [cytosol] | several | - | WP_084062113.1 | -
Ydroxyphenylacetate transport in via proton symporter | H+ [extracellular space] + 4-Hydroxyphenylacetate [extracellular space] <=> H+ [cytosol] + 4-Hydroxyphenylacetate [cytosol] | several | - | - | -
L isoleucine reversible transport via proton symport | H+ [extracellular space] + L-Isoleucine [extracellular space] <=> H+ [cytosol] + L-Isoleucine [cytosol] | several | - | WP_084060712.1 | -
Inositol transport in via proton symport | H+ [extracellular space] + Myo-Inositol [extracellular space] <=> H+ [cytosol] + Myo-Inositol [cytosol] | several | - | - | -
Potassium transport via uniport (facilitated diffusion) | Potassium [extracellular space] => Potassium [cytosol] | several | - | WP_084062031.1 | -
Lactose transport via PEP:Pyr PTS | Phosphoenolpyruvate [cytosol] + Lactose [extracellular space] => Pyruvate [cytosol] + Lactose-6-phosphate [cytosol] | several | - | - | -
L leucine reversible transport via proton symport | H+ [extracellular space] + L-Leucine [extracellular space] <=> H+ [cytosol] + L-Leucine [cytosol] | several | - | WP_084060712.1 | -
Laminoribiose transport via ABC-transporter | ATP [cytosol] + H2O [cytosol] + Laminaribiose [extracellular space] => ADP [cytosol] + H+ [cytosol] + Phosphate [cytosol] + Laminaribiose [cytosol] | several | - | - | -
L lysine transport out via proton antiport reversible | L-Lysine [cytosol] + H+ [extracellular space] => H+ [cytosol] + L-Lysine [extracellular space] | several | - | WP_084061339.1 | -
Malate HNa lactate antiporter | L-Lactate [cytosol] + Sodium [cytosol] + 2 H+ [extracellular space] + L-Malate [extracellular space] => 2 H+ [cytosol] + L-Malate [cytosol] + L-Lactate [extracellular space] + Sodium [extracellular space] | several | - | WP_084060816.1 | -
Magnesium transport in/out via permease (no H+) | Magnesium [extracellular space] => Magnesium [cytosol] | several | - | WP_084059819.1 or WP_084061829.1 | -
Manganese transport in via proton symport | H+ [extracellular space] + Mn2+ [extracellular space] => H+ [cytosol] + Mn2+ [cytosol] | several | - | WP_084060797.1 | -
Ammonia ireversible transport (periplasm) | H+ [periplasm] + Ammonium [periplasm] => H+ [cytosol] + Ammonium [cytosol] | several | - | WP_084061374.1 | -
Nickel transport via ABC system | ATP [cytosol] + H2O [cytosol] + Nickel [extracellular space] => ADP [cytosol] + H+ [cytosol] + Nickel [cytosol] + Phosphate [cytosol] | several | 3.6.3.24 | - | -
O-antigen unit (O5) translocase | H+ [periplasm] + Undecaprenyl diphosphate galactose-rhamnose-mannose-abequose-acetyl [cytosol] => H+ [cytosol] + Undecaprenyl diphosphate galactose-rhamnose-mannose-abequose-acetyl [periplasm] | several | - | - | -
O-antigen unit (O5) translocase | Undecaprenyl diphosphate galactose-rhamnose-mannose-abequose-acetyl [periplasm] => Undecaprenyl diphosphate galactose-rhamnose-mannose-abequose-acetyl [extracellular space] | several | - | - | -
Octadecenoate transport via proton symport | H+ [periplasm] + Octadecenoate (n-C18:1) [periplasm] => H+ [cytosol] + Octadecenoate (n-C18:1) [cytosol] | several | - | - | -
Sulfate transport in via proton symport | H+ [extracellular space] + Sulfate [extracellular space] => H+ [cytosol] + Sulfate [cytosol] | several | - | WP_084060351.1 or WP_084061495.1 | -
Spermidine transport via ABC system | ATP [cytosol] + H2O [cytosol] + Spermidine [extracellular space] => ADP [cytosol] + H+ [cytosol] + Phosphate [cytosol] + Spermidine [cytosol] | several | 3.6.3.31 | - | -
Sulfur diffusion | Sulfur [extracellular space] <=> Sulfur [cytosol] | several | - | none (spontaneous) | -
Thymidine transport in via proton symport | H+ [extracellular space] + Thymidine [extracellular space] => H+ [cytosol] + Thymidine [cytosol] | several | - | WP_084059473.1 | -
Trehalose  transport via ABC system | ATP [cytosol] + H2O [cytosol] + Trehalose [extracellular space] => ADP [cytosol] + H+ [cytosol] + Phosphate [cytosol] + Trehalose [cytosol] | several | - | - | -
Trehalose transport via PEP:Pyr PTS | Phosphoenolpyruvate [cytosol] + Trehalose [extracellular space] => Pyruvate [cytosol] + Alpha,alpha'-Trehalose 6-phosphate [cytosol] | several | 2.7.1.69 | - | -
Tetradecanoate transport via proton symport | H+ [periplasm] + Tetradecanoate (n-C14:0) [periplasm] => H+ [cytosol] + Tetradecanoate (n-C14:0) [cytosol] | several | - | - | -
L valine reversible transport via proton symport | H+ [extracellular space] + L-Valine [extracellular space] <=> H+ [cytosol] + L-Valine [cytosol] | several | - | WP_084060712.1 | -
Xylotriose ABC transport | ATP [cytosol] + H2O [cytosol] + Xylotriose [extracellular space] => ADP [cytosol] + H+ [cytosol] + Phosphate [cytosol] + Xylotriose [cytosol] | several | - | - | -
Oligo-xylan ABC transport | ATP [cytosol] + H2O [cytosol] + Xylan (4 backbone units, 1 glcur side chain) [extracellular space] => ADP [cytosol] + H+ [cytosol] + Phosphate [cytosol] + Xylan (4 backbone units, 1 glcur side chain) [cytosol] | several | - | - | -
Xylobiose ABC transport | ATP [cytosol] + H2O [cytosol] + Xylobiose [extracellular space] => ADP [cytosol] + H+ [cytosol] + Phosphate [cytosol] + Xylobiose [cytosol] | several | - | - | -
D-xylose transport in via proton symport | H+ [extracellular space] + D-Xylose [extracellular space] => H+ [cytosol] + D-Xylose [cytosol] | several | - | WP_084059708.1 or WP_084061405.1 | -
Zinc transport out via antiport | Zinc [cytosol] + H+ [extracellular space] + Potassium [extracellular space] => H+ [cytosol] + Potassium [cytosol] + Zinc [extracellular space] | several | - | WP_084060152.1 | -

Subsystem: Transport